KBase model GCF_001278035.1: Arginine and proline metabolism
Organism: Sphingopyxis sp. 113P3
24 reactions and 26 genes.
The model file names no subsystems; reactions are grouped by the subsystem or pathway that their identifiers have in BiGG, VMH, KEGG or MetaCyc, so a group may be only a fragment of its pathway.

reaction | equation | compartment | EC | gene rule | PMID
rxn01637_c0: N2-Acetyl-L-ornithine:2-oxoglutarate aminotransferase | 2-Oxoglutarate + N-Acetylornithine ⇌ L-Glutamate + 2-Acetamido-5-oxopentanoate | cytosol | 2.6.1.11 | LH20_RS10300 | -
rxn00179_c0: ATP:L-glutamate 5-phosphotransferase | ATP + L-Glutamate ⇌ ADP + L-Glutamyl 5-phosphate | cytosol | 2.7.2.11 | LH20_RS15815 | -
rxn02373_c0: L-glutamate-5-semialdehyde:NADP+ 5-oxidoreductase (phosphorylating) | NADPH + H+ + L-Glutamyl 5-phosphate → NADP + Phosphate + L-Glutamate5-semialdehyde | cytosol | 1.2.1.41 | LH20_RS14925 | -
rxn02374_c0: L-glutamate 5-semialdehyde dehydratase (spontaneous) | L-Glutamate5-semialdehyde → H2O + H+ + 1-Pyrroline-5-carboxylate | cytosol | - | - | -
rxn09188_c0: Proline dehydrogenase | FAD + L-Proline ⇌ FADH2 + 1-Pyrroline-5-carboxylate | cytosol | 1.5.99.8 | LH20_RS07270 | -
rxn00931_c0: L-Proline:NADP+ 5-oxidoreductase | NADP + L-Proline ⇌ NADPH + 2 H+ + 1-Pyrroline-5-carboxylate | cytosol | 1.5.1.2 | LH20_RS15380 and LH20_RS04105 | -
rxn00929_c0: L-Proline:NAD+ 5-oxidoreductase | NAD + L-Proline ⇌ NADH + 2 H+ + 1-Pyrroline-5-carboxylate | cytosol | 1.5.1.2 | LH20_RS15380 and LH20_RS04105 | -
rxn00183_c0: L-Glutamate 5-semialdehyde:NAD+ oxidoreductase | H2O + NAD + L-Glutamate5-semialdehyde → NADH + L-Glutamate + 2 H+ | cytosol | 1.2.1.88, 1.5.1.12 | LH20_RS15990 and LH20_RS07270 | -
rxn00192_c0: Acetyl-CoA:L-glutamate N-acetyltransferase | Acetyl-CoA + L-Glutamate → CoA + H+ + N-Acetyl-L-glutamate | cytosol | 2.3.1.1 | LH20_RS16085 | -
rxn01636_c0: N2-Acetyl-L-ornithine:L-glutamate N-acetyltransferase | L-Glutamate + N-Acetylornithine ⇌ Ornithine + N-Acetyl-L-glutamate | cytosol | 2.3.1.35 | LH20_RS16085 | -
rxn00471_c0: L-ornithine ammonia-lyase (cyclizing; L-proline-forming) | Ornithine → NH3 + L-Proline | cytosol | 4.3.1.12 | LH20_RS14565 | -
rxn00932_c0: L-Proline,2-oxoglutarate:oxygen oxidoreductase (4-hydroxylating) | O2 + 2-Oxoglutarate + L-Proline → CO2 + Succinate + trans-4-Hydroxy-L-proline | cytosol | 1.14.11.2, 1.14.11.57 | LH20_RS07555 | -
rxn02359_c0: trans-4-Hydroxy-L-proline:(acceptor) oxidoreductase | FAD + trans-4-Hydroxy-L-proline ⇌ FADH2 + 3-Hydroxy-L-1-pyrroline-5-carboxylate | cytosol | 1.5.-.- | LH20_RS07270 | -
rxn01019_c0: Carbamoyl-phosphate:L-ornithine carbamoyltransferase | Ornithine + Carbamoylphosphate → Phosphate + H+ + Citrulline | cytosol | 2.1.3.3 | LH20_RS10305 | -
rxn00470_c0: L-ornithine carboxy-lyase (putrescine-forming) | Ornithine + H+ → CO2 + Putrescine | cytosol | 4.1.1.17 | - | -
rxn01917_c0: ATP:N-acetyl-L-glutamate 5-phosphotransferase | ATP + N-Acetyl-L-glutamate ⇌ ADP + n-acetylglutamyl-phosphate | cytosol | 2.7.2.8 | LH20_RS18205 and LH20_RS08625 | -
rxn02465_c0: N-acetyl-L-glutamate-5-semialdehyde:NADP+ 5-oxidoreductase (phosphrylating) | NADPH + H+ + n-acetylglutamyl-phosphate → NADP + Phosphate + 2-Acetamido-5-oxopentanoate | cytosol | 1.2.1.38 | LH20_RS02755 | -
rxn02275_c0: 4-Guanidinobutanamide amidohydrolase | H2O + 4-Guanidinobutanamide → NH3 + 4-Guanidinobutanoate | cytosol | 3.5.1.4 | LH20_RS13755 | -
rxn00601_c0: succinyl-CoA:L-arginine N2-succinyltransferase | L-Arginine + Succinyl-CoA → CoA + H+ + N2-Succinyl-L-arginine | cytosol | 2.3.1.109 | LH20_RS08545 | -
rxn02927_c0: N2-succinyl-L-arginine iminohydrolase (decarboxylating) | 2 H2O + 2 H+ + N2-Succinyl-L-arginine → CO2 + 2 NH3 + N2-Succinyl-L-ornithine | cytosol | 2.6.1.69, 3.5.3.23 | LH20_RS08540 | -
rxn03422_c0: N-succinyl-L-glutamate 5-semialdehyde:NAD+ oxidoreductase | H2O + NAD + N-Succinyl-L-glutamate 5-semialdehyde → NADH + 2 H+ + N-Succinyl-L-glutamate | cytosol | 1.2.1.-, 1.2.1.71 | LH20_RS08300 | -
rxn01459_c0: 4-Aminobutyraldehyde:NAD+ oxidoreductase | H2O + NADP + 4-Aminobutanal → NADPH + 2 H+ + GABA | cytosol | 1.2.1.3 | LH20_RS18875 and LH20_RS14515 and LH20_RS08350 and LH20_RS04825 and LH20_RS07905 and LH20_RS19200 and LH20_RS19285 | -
rxn01851_c0: 4-aminobutanal:NAD+ 1-oxidoreductase | H2O + NAD + 4-Aminobutanal → NADH + 2 H+ + GABA | cytosol | 1.2.1.-, 1.2.1.19, 1.2.1.3 | LH20_RS18875 and LH20_RS14515 and LH20_RS08350 and LH20_RS04825 and LH20_RS07905 and LH20_RS19200 and LH20_RS19285 | -
rxn01029_c0: Agmatine iminohydrolase | H2O + Agmatine → NH3 + N-Carbamoylputrescine | cytosol | 3.5.3.12 | LH20_RS08375 | -

Genes: LH20_RS15815, LH20_RS16085, LH20_RS14565, LH20_RS07270, LH20_RS10300, LH20_RS13755, LH20_RS08545, LH20_RS18205, LH20_RS08625, LH20_RS15380, LH20_RS04105, LH20_RS08300, LH20_RS18875, LH20_RS14515, LH20_RS08350, LH20_RS04825, LH20_RS07905, LH20_RS19200, LH20_RS19285, LH20_RS07555, LH20_RS08540, LH20_RS14925, LH20_RS02755, LH20_RS15990, LH20_RS08375, LH20_RS10305